Pathway: Taurine and hypotaurine metabolism - Cupriavidus cauae
KEGG pathway ccax00430
Organism: Cupriavidus cauae (Prokaryotes > Bacteria > Betaproteobacteria > Cupriavidus)
Genes are placed on KEGG's reference pathway by orthology. The organism may not use every step.
Class: Metabolism > Metabolism of other amino acids

Reactions:
- Acetyl-CoA <=> Acetyl phosphate. Acetyl-CoA + Orthophosphate <=> CoA + Acetyl phosphate (R00230, EC 2.3.1.8). Catalysed by phosphate acetyltransferase: pta (KZ686_22060).
- Sulfoacetaldehyde => Acetyl phosphate + Sulfite. Sulfoacetaldehyde + Orthophosphate <=> Acetyl phosphate + Sulfite (R05651, EC 2.3.3.15). Catalysed by sulfoacetaldehyde acetyltransferase: xsc (KZ686_22040).
- L-Glutamate => 2-Oxoglutarate. L-Glutamate + NAD+ + H2O <=> 2-Oxoglutarate + Ammonia + NADH + H+ (R00243, EC 1.4.1.2). Catalysed by glutamate dehydrogenase: KZ686_09670.
- Taurine => Sulfoacetaldehyde. Taurine + H2O + 2 Ferricytochrome c <=> Sulfoacetaldehyde + Ammonia + 2 Ferrocytochrome c + 2 H+ (R01685, EC 1.4.2.-). Catalysed by taurine dehydrogenase small subunit: KZ686_22030; taurine dehydrogenase large subunit: KZ686_22025.
- Taurine => 5-L-Glutamyl-taurine. (5-L-Glutamyl)-peptide + Taurine <=> Peptide + 5-L-Glutamyl-taurine (R01687, EC 2.3.2.2). Catalysed by gamma-glutamyltranspeptidase / glutathione hydrolase: ggt (KZ686_07400), ggt (KZ686_15140), ggt (KZ686_20885), KZ686_21890, KZ686_22805, KZ686_23025, KZ686_23085.
